# RNA biosynthesis > RNA polymerase II-dependent transcription > transcription co-activation > MEDIATOR complex > head module > component MED22

Organism: Tripterygium wilfordii
Source: MapMan bin assignment (PLAZA 5.0)

Genes assigned to this bin (1):
- TWI18G1141

Identifier: 15.3.4.4.1.8
Parent bin: RNA biosynthesis > RNA polymerase II-dependent transcription > transcription co-activation > MEDIATOR complex > head module
